# Multi-process regulation > TOR (Target Of Rapamycin) signalling > TOR kinase substrates > TOR-dependent ribosomal protein S6 kinase (S6K)

Organism: Salvia bowleyana
Source: MapMan bin assignment (PLAZA 5.0)

Genes assigned to this bin (1):
- SalBow5G4551

Identifier: 27.10.2.1
Parent bin: Multi-process regulation > TOR (Target Of Rapamycin) signalling > TOR kinase substrates
